One subsystem of EMBL GEMs Micrococcus terreus CGMCC 1 7054, a genome-scale metabolic model of Micrococcus terreus CGMCC 1 7054: 16 reactions and 18 genes.
The model file names no subsystems; reactions are grouped by the subsystem or pathway that their identifiers have in BiGG, VMH, KEGG or MetaCyc, so a group may be only a fragment of its pathway.

1. Oxoglutarate dehydrogenase (dihydrolipoamide S-succinyltransferase), EC 2.3.1.61
   CoA + S Succinyldihydrolipoamide → Succinyl-CoA + Dihydrolipoamide  (cytosol)
   Genes: WP_091692681.1 or WP_091696387.1

2. Succinyl-CoA synthetase (ADP-forming), EC 6.2.1.5
   ATP + CoA + Succinate ⇌ ADP + Phosphate + Succinyl-CoA  (cytosol)
   Genes: WP_091697342.1 and WP_091697345.1

3. Fumarate reductase, EC 1.3.99.1
   2-Demethylmenaquinol 8 + Fumarate → 2-Demethylmenaquinone 8 + Succinate  (cytosol)
   Genes: WP_091697191.1 and WP_091697193.1 and WP_091697196.1 and WP_091697198.1

4. Fumarase, EC 4.2.1.2
   Fumarate + H2O ⇌ L-Malate  (cytosol)
   Genes: WP_091698144.1

5. Malate dehydrogenase, EC 1.1.1.37
   L-Malate + NAD+ ⇌ H+ + NADH + Oxaloacetate  (cytosol)
   Genes: WP_091698538.1 or WP_091698920.1

6. Citrate synthase, EC 2.3.3.3
   Acetyl-CoA + H2O + Oxaloacetate → Citrate + CoA + H+  (cytosol)
   Genes: WP_091693307.1 or WP_091696612.1

7. Aconitase, EC 4.2.1.3
   Citrate ⇌ Isocitrate  (cytosol)
   Genes: WP_091696323.1

8. Aconitase (half-reaction B, Isocitrate hydro-lyase), EC 4.2.1.3
   Cis-Aconitate + H2O ⇌ Isocitrate  (cytosol)
   Genes: WP_091696323.1

9. Isocitrate dehydrogenase (NADP), EC 1.1.1.42
   Isocitrate + NADP+ ⇌ 2-Oxoglutarate + CO2 + NADPH  (cytosol)
   Genes: WP_091697268.1

10. 2 oxoglutarate decarboxylase, EC 4.1.1.71
   2-Oxoglutarate + H+ → CO2 + Succinic semialdehyde  (cytosol)
   Genes: WP_091694763.1

11. Aconitase (half-reaction A, Citrate hydro-lyase), EC 4.2.1.3
   Citrate ⇌ Cis-Aconitate + H2O  (cytosol)
   Genes: WP_091696323.1

12. Citrate lyase, EC 4.1.3.6
   Citrate → Acetate + Oxaloacetate  (cytosol)
   Genes: WP_091695094.1

13. Malate dehydrogenase (ubiquinone 8 as acceptor)
   L-Malate + Ubiquinone-8 → Oxaloacetate + Ubiquinol-8  (cytosol)
   Genes: WP_091694571.1

14. Malate dehydrogenase (menaquinone 8 as acceptor)
   L-Malate + Menaquinone 8 → Menaquinol 8 + Oxaloacetate  (cytosol)
   Genes: WP_091694571.1

15. Fumarate reductase
   Fumarate + Menaquinol 8 → Menaquinone 8 + Succinate  (cytosol)
   Genes: WP_091697191.1 and WP_091697193.1 and WP_091697196.1 and WP_091697198.1

16. Succinate dehydrogenase, EC 1.3.5.1
   FADH2 + Fumarate → FAD + Succinate  (cytosol)
   Genes: WP_091697191.1 and WP_091697193.1 and WP_091697196.1 and WP_091697198.1

Subsystem: Citric Acid Cycle